Amino acid metabolism > biosynthesis > aspartate family > asparagine > asparagine aminotransaminase
Oryza brachyantha, MapMan bin assignment (PLAZA 5.0)

Identifier: 4.1.2.1.3
Parent bin: Amino acid metabolism > biosynthesis > aspartate family > asparagine

Genes assigned to this bin (1):
- LOC102706217 (serine--glyoxylate aminotransferase)
